Pathway: Arachidonic acid metabolism - Selaginella moellendorffii
KEGG pathway smo00590
Organism: Selaginella moellendorffii (Eukaryotes > Plants > other Vascular plants > Ferns)
Genes are placed on KEGG's reference pathway by orthology. The organism may not use every step.
Class: Metabolism > Lipid metabolism

Reactions
Phosphatidylcholine <=> Arachidonate. Phosphatidylcholine + H2O <=> 1-Acyl-sn-glycero-3-phosphocholine + Arachidonate (R01317, EC 3.1.1.4). Catalysed by TAG lipase / steryl ester hydrolase / phospholipase A2 / LPA acyltransferase: SELMODRAFT_116556, SELMODRAFT_236717.
Prostaglandin H2 <=> Prostaglandin E2 (R02265, EC 5.3.99.3). Catalysed by microsomal prostaglandin-E synthase 2: SELMODRAFT_103322, SELMODRAFT_46863.
Prostaglandin E2 => Prostaglandin F2alpha. Prostaglandin F2alpha + NADP+ <=> Prostaglandin E2 + NADPH + H+ (R02581, EC 1.1.1.184, 1.1.1.189). Catalysed by carbonyl reductase 1: SELMODRAFT_107407, SELMODRAFT_110901, SELMODRAFT_111807, SELMODRAFT_112611, SELMODRAFT_112669, SELMODRAFT_117556, SELMODRAFT_126117, SELMODRAFT_138880, SELMODRAFT_143767, SELMODRAFT_173170, SELMODRAFT_270248, SELMODRAFT_271526, SELMODRAFT_271617, SELMODRAFT_404603, SELMODRAFT_419963, SELMODRAFT_443296, SELMODRAFT_78232, SELMODRAFT_78745, SELMODRAFT_83967.
Leukotriene A4 => Leukotriene B4. Leukotriene A4 + H2O <=> Leukotriene B4 (R03057, EC 3.3.2.6). Catalysed by leukotriene-A4 hydrolase: SELMODRAFT_82151, SELMODRAFT_88325.
Leukotriene C4 => Leukotriene D4. Leukotriene C4 + H2O <=> Leukotriene D4 + L-Glutamate (R09875, EC 3.4.19.14). Catalysed by gamma-glutamyltranspeptidase / glutathione hydrolase / leukotriene-C4 hydrolase: SELMODRAFT_419937, SELMODRAFT_438309.
